L-methionine biosynthesis via de novo pathway in Pseudoxanthomonas composti

Class: Amino-acid biosynthesis. Proteins placed by automatic annotation (unreviewed entries).

Sub-pathway: L-homoserine from L-aspartate
Step 1 of 3: aspartate kinase (EC 2.7.2.4); homoserine dehydrogenase (EC 1.1.1.3). Genes: EPA99_03835 (A0A4V1N1B5)
  L-aspartate + ATP = 4-phospho-L-aspartate + ADP [RHEA:23776]
  L-homoserine + NAD(+) = L-aspartate 4-semialdehyde + NADH + H(+) [RHEA:15757]
  L-homoserine + NADP(+) = L-aspartate 4-semialdehyde + NADPH + H(+) [RHEA:15761]
Step 2 of 3: aspartate-semialdehyde dehydrogenase (EC 1.2.1.11). Genes: asd (EPA99_10375, A0A4Q1JTZ6)
  L-aspartate 4-semialdehyde + phosphate + NADP(+) = 4-phospho-L-aspartate + NADPH + H(+) [RHEA:24284]
Step 3 of 3: homoserine dehydrogenase (EC 1.1.1.3). Genes: EPA99_02415 (A0A4Q1JZU6)
  L-homoserine + NAD(+) = L-aspartate 4-semialdehyde + NADH + H(+) [RHEA:15757]
  L-homoserine + NADP(+) = L-aspartate 4-semialdehyde + NADPH + H(+) [RHEA:15761]

Sub-pathway: L-methionine from L-homocysteine (MetE route)
Step 1 of 1: 5-methyltetrahydropteroyltriglutamate--homocysteine S-methyltransferase (EC 2.1.1.14). Genes: metE (EPA99_10015, A0A4Q1JW49)
  5-methyltetrahydropteroyltri-L-glutamate + L-homocysteine = tetrahydropteroyltri-L-glutamate + L-methionine [RHEA:21196]

Sub-pathway: L-methionine from L-homocysteine (MetH route)
Step 1 of 1: methionine synthase (EC 2.1.1.13). Genes: EPA99_04970 (A0A4Q1K0W1)
  (6S)-5-methyl-5,6,7,8-tetrahydrofolate + L-homocysteine = (6S)-5,6,7,8-tetrahydrofolate + L-methionine [RHEA:11172]

Not placed at a step:
Other members. Genes: EPA99_01790 (A0A4Q1K1V9)
